Organism: Alishewanella agri BL06. Proteins placed by automatic annotation (unreviewed entries).

Member: UDP-glucose 4-epimerase (EC 5.1.3.2). Genes: AGRI_04852 (I9P368)
  UDP-alpha-D-glucose = UDP-alpha-D-galactose [RHEA:22168]

Pathway: galactose metabolism (carbohydrate metabolism) in Alishewanella agri BL06.
